Methylglyoxal Metabolism in Mycobacterium mantenii DSM 45255
Subsystem of EMBL GEMs Mycobacterium mantenii DSM 45255, a genome-scale metabolic model of Mycobacterium mantenii DSM 45255. It holds 3 reactions and 7 genes.
The model file names no subsystems; reactions are grouped by the subsystem or pathway that their identifiers have in BiGG, VMH, KEGG or MetaCyc, so a group may be only a fragment of its pathway.

1. Hydroxyacylglutathione hydrolase, EC 3.1.2.6
   H2O + (R)-S-Lactoylglutathione -> Reduced glutathione + H+ + D-Lactate  (cytosol)
   Genes: WP_083093235.1 or WP_083094167.1 or WP_083095868.1

2. Methylglyoxal synthase, EC 4.2.3.3
   Dihydroxyacetone phosphate -> Methylglyoxal + Phosphate  (cytosol)
   Genes: WP_083099801.1 (can also be spontaneous)

3. Aldose reductase (methylglyoxal), EC 1.1.1.-
   H+ + Methylglyoxal + Nicotinamide adenine dinucleotide phosphate - reduced -> Acetol + Nicotinamide adenine dinucleotide phosphate  (cytosol)
   Genes: WP_083093300.1 or WP_083093948.1 or WP_083096862.1

Genes: WP_083093300.1, WP_083093948.1, WP_083096862.1, WP_083093235.1, WP_083094167.1, WP_083095868.1, WP_083099801.1